tRNA modification in Gephyromycinifex aptenodytis NJES-13

Genome GCF_012277275.1 (Actinomycetota); 26 of 67 orthologous groups present.

- DusA, tRNA-dihydrouridine synthase (COG0042; EC 1.3.1.91): G9V96_RS02815 (WP_168581680.1, 390 aa)
- MiaA, tRNA A37 N6-isopentenylltransferase MiaA (COG0324; EC 2.5.1.75): G9V96_RS03170 (WP_168581741.1, 310 aa)
- MiaB, tRNA A37 methylthiotransferase MiaB (COG0621; EC 2.8.4.3): G9V96_RS03180 (WP_168581743.1, 510 aa), G9V96_RS03230 (WP_226913430.1, 478 aa)
- TsaB, tRNA A37 threonylcarbamoyladenosine modification protein TsaB (COG1214): G9V96_RS05695 (WP_168582169.1, 228 aa)
- TsaC, tRNA A37 threonylcarbamoyladenosine synthetase subunit TsaC/SUA5/YrdC (COG0009; EC 2.7.7.87): G9V96_RS10390 (WP_168582959.1, 206 aa), G9V96_RS13250 (WP_168583450.1, 259 aa)
- TsaD, tRNA A37 threonylcarbamoyltransferase TsaD (COG0533; EC 2.3.1.234): G9V96_RS05685 (WP_226913499.1, 355 aa)
- TsaE, tRNA A37 threonylcarbamoyladenosine biosynthesis protein TsaE (COG0802): G9V96_RS05700 (WP_226913638.1, 165 aa)
- TrmB, tRNA G46 N7-methylase TrmB (COG0220; EC 2.1.1.33): G9V96_RS02910 (WP_226913406.1, 245 aa)
- TrmD, tRNA G37 N-methylase TrmD (COG0336; EC 2.1.1.228): G9V96_RS14060 (WP_168583593.1, 255 aa)
- MnmA, tRNA U34 2-thiouridine synthase MnmA/TrmU, contains the PP-loop ATPase domain (COG0482; EC 2.8.1.13): G9V96_RS13610 (WP_168583519.1, 372 aa)
- PcnB, tRNA nucleotidyltransferase/poly(A) polymerase (COG0617; EC 2.7.7.72): G9V96_RS09620 (WP_226913258.1, 492 aa)
- QueD, 6-pyruvoyl-tetrahydropterin synthase (COG0720; EC 4.1.2.50): G9V96_RS12020 (WP_168583238.1, 128 aa)
- Gcd14, tRNA A58 N-methylase Trm61 (COG2519; EC 2.1.1.220): G9V96_RS01890 (WP_168581517.1, 376 aa)
- SpoU, tRNA G18 (ribose-2'-O)-methylase SpoU (COG0566; EC 2.1.1.34): G9V96_RS02000 (WP_168581538.1, 268 aa), G9V96_RS06585 (WP_168582327.1, 337 aa), G9V96_RS08090 (WP_168582572.1, 268 aa), G9V96_RS11545 (WP_168583154.1, 245 aa), G9V96_RS14830 (WP_168583731.1, 267 aa)
- TadA, tRNA(Arg) A34 adenosine deaminase TadA (COG0590; EC 3.5.4.33): G9V96_RS07420 (WP_264318488.1, 159 aa), G9V96_RS09160 (WP_168582754.1, 167 aa)
- RluF, tRNA(Tyr)-35 pseudouridylate synthase RluF (COG1187): G9V96_RS01430 (WP_226913599.1, 264 aa)
- TilS, tRNA(Ile)-lysidine synthase TilS/MesJ or tRNA-C32 2-thiocytidine synthase TtcA (COG0037; EC 6.3.4.19;EC 2.8.1.-): G9V96_RS12085 (WP_168583249.1, 331 aa)
- Trm4, tRNA-C34 or C48 C5-methylase Trm4/Trm9 (COG0144; EC:2.1.1.229;EC 2.1.1.-): G9V96_RS00365 (WP_226913348.1, 551 aa)
- TrmA, tRNA/tmRNA/rRNA uracil-C5-methylase, TrmA/RlmC/RlmD family (COG2265; EC 2.1.1.35;EC 2.1.1.189;EC 2.1.1.190): G9V96_RS01035 (WP_226913364.1, 404 aa)
- CmoB, tRNA-U34 carboxymethyltransferase CmoB (COG0500; EC 2.5.1.-): G9V96_RS12400 (WP_168583301.1, 269 aa)
- CmoM, tRNA-U34 5-carboxymethoxyuridine methylase CmoM (COG2227; EC:2.1.1.-): G9V96_RS00790 (WP_168581329.1, 258 aa), G9V96_RS10610 (WP_168582997.1, 202 aa), G9V96_RS11685 (WP_168583180.1, 455 aa), G9V96_RS12420 (WP_168583304.1, 400 aa)
- TapT, tRNA-U47 aminocarboxypropyltransferase TapT (COG1187; EC:2.5.1.25): G9V96_RS01430 (WP_226913599.1, 264 aa)
- TrmO, tRNA (Thr-GGU) A37 N6-methylase (COG1720; EC 2.1.1.-): G9V96_RS11355 (WP_168583119.1, 159 aa)
- TrmR, tRNA 5-hydroxyU34 O-methylase TrmR/YrrM (COG4122; EC 2.1.1.-): G9V96_RS04755 (WP_168582015.1, 211 aa)
- TruA, tRNA-U38,U39,U40 pseudouridine synthase TruA (COG0101; EC 5.4.99.12): G9V96_RS05175 (WP_168582088.1, 296 aa)
- TruB, tRNA-U55 pseudouridine synthase TruB (COG0130; EC 5.4.99.25): G9V96_RS14400 (WP_168583654.1, 356 aa)
Not found in this genome: MiaE (COG4445), TcdA (COG1179), Bud32 (COG3642), Pcc1 (COG2892), Trm11 (COG1041), MnmC (COG4121), MnmE (COG0486), MnmG (COG0445), QueA (COG0809), QueC (COG0603), QueE (COG0602), QueFC (COG0780), QueG (COG1600), CCA1 (COG1746), Cgi121 (COG1617), Pus10 (COG1258), SEN2 (COG1676), SelU (COG2603), Tan1 (COG1818), Tgt (COG0343), Thg1 (COG4021), TiaS (COG1571), TmcA (COG1444), TmcAL (COG1323), Trl1 (COG5324), Trm5 (COG2520), Trm7 (COG0293), TrmFO (COG1206), TrmJ (COG0565), Dcm (COG0270), TrmK (COG2384), TrmL (COG0219), TrmN6 (COG4123), TrmY (COG1901), Trm1 (COG1867), Trm10 (COG2419), Trm14 (COG0116), TruD (COG0585), Tyw1 (COG0731), Tyw3 (COG1590),  (COG2117)
